3-deoxy-D-manno-octulosonate biosynthesis in Alteromonas pelagimontana

Class: Carbohydrate biosynthesis. Proteins placed by automatic annotation (unreviewed entries).

Sub-pathway: 3-deoxy-D-manno-octulosonate from D-ribulose 5-phosphate
Step 2 of 3: 3-deoxy-8-phosphooctulonate synthase (EC 2.5.1.55). Genes: kdsA (CA267_002170, A0A6M4M9P2)
  D-arabinose 5-phosphate + phosphoenolpyruvate + H2O = 3-deoxy-alpha-D-manno-2-octulosonate-8-phosphate + phosphate [RHEA:14053]
